Exchange and demand reactions in Streptococcus marimammalium DSM 18627
Subsystem of EMBL GEMs Streptococcus marimammalium DSM 18627, a genome-scale metabolic model of Streptococcus marimammalium DSM 18627. It holds 102 reactions.

Boundary reactions, extracellular space, both ways: H2O; Meso-2,6-Diaminoheptanedioate; H+; L-Leucine; 4-Aminobenzoate; 4-Hydroxybenzaldehyde; 4-Hydroxybenzoate; L-Alanine; Chloride; Acetaldehyde; Choline; N-Acetyl-D-mannosamine; Phosphate; Riboflavin; R Acetoin; Ammonium; Adenine; L-Malate; D-Alanyl-D-alanine; D-Alanine; L-Threonine; L-Arginine; Cys-Gly; Maltose; Maltotriose; D Arabinose; Fe3+; L-Lysine; Ornithine; L-Aspartate; L-Phenylalanine; Potassium; L-Proline; Butyrate (n-C4:0); Benzaldehyde; Benzoate; Calcium; Magnesium; Mn2+; Co2+; Zinc; Succinate; Formate; CO2; Coenzyme A; L-Carnitine; Cu2+; O2; L-Cystathionine; L-Glutamate; D-Galacturonate; Ethanolamine; Fe2+; Folate; Fumarate; D-Galactose; Reduced glutathione; D-Glucuronate; Glycine betaine; Glycerol; Oxidized glutathione; Hydrogen peroxide; Hydrogen sulfide; L-Histidine; 4-Hydroxyphenylacetate; L-Isoleucine; Indole; Lactose; L-Lactate; Two linked disacharide pentapeptide murein units (uncrosslinked, middle of chain); Two disacharide linked murein units, pentapeptide crosslinked tetrapeptide (A2pm->D-ala) (middle of chain); Two disacharide linked murein units, pentapeptide corsslinked tripeptide (A2pm->A2pm) (middle of chain); Three linked disacharide pentapeptide murein units (uncrosslinked, middle of chain); Three disacharide linked murein units (pentapeptide crosslinked tetrapeptide (A2pm->D-ala) tetrapeptide corsslinked tetrapeptide (A2pm->D-ala)) (middle of chain); Two disacharide linked murein units, tetrapeptide corsslinked tetrapeptide (A2pm->D-ala) (middle of chain); Three disacharide linked murein units (tetrapeptide crosslinked tetrapeptide (A2pm->D-ala) & tetrapeptide corsslinked tetrapeptide (A2pm->D-ala)) (middle of chain); Two linked disacharide pentapeptide and tetrapeptide murein units (uncrosslinked, middle of chain); Two linked disacharide tetrapeptide murein units (uncrosslinked, middle of chain); Two linked disacharide tetrapeptide and tripeptide murein units (uncrosslinked, middle of chain); Two linked disacharide pentapeptide and tripeptide murein units (uncrosslinked, middle of chain); L-Methionine; Undecaprenyl-diphospho-N-acetylmuramoyl-(N-acetylglucosamine)-L-ala-D-glu-meso-2,6-diaminopimeloyl-D-ala-D-ala; Undecaprenyl diphosphate; Nicotinate; Nitrite; Nitrate; Undecaprenyl diphosphate galactose-rhamnose-mannose-abequose-acetyl; Phthiocerol dimycocerosate A (Mtb); (R)-Pantothenate; Pullulan (n=1200 repeat units, alpha-1,4 and alph-1,6 bounds); L-Tyrosine; L-Valine; Ribitol; Spermidine; D-Ribose; Sulfur; Thiamin; Undecaprenyl phosphate; Uracil.

Boundary reactions, cytosol, leaves the system: 5'-deoxyribose; 4-hydroxy-5-methyl-3(2H)-furanone; Lipoate (protein bound).